A KEGG organism pathway
Organism: Candidatus Pantoea carbekii US (Prokaryotes > Bacteria > Enterobacteria > Pantoea)
Derived from the reference map by orthology, which does not show that the pathway is active here.

## Reaction sequence 1
1. Sulfate <=> Adenylyl sulfate. ATP + Sulfate <=> Diphosphate + Adenylyl sulfate (R00529, EC 2.7.7.4). Catalysed by sulfate adenylyltransferase subunit 1: BMSBPS_0635; sulfate adenylyltransferase subunit 2: BMSBPS_0634.
2. Adenylyl sulfate => 3'-Phosphoadenylyl sulfate. ATP + Adenylyl sulfate <=> ADP + 3'-Phosphoadenylyl sulfate (R00509, EC 2.7.1.25). Catalysed by adenylylsulfate kinase: BMSBPS_0636.
3. 3'-Phosphoadenylyl sulfate => Sulfite. Thioredoxin + 3'-Phosphoadenylyl sulfate <=> Thioredoxin disulfide + Sulfite + Adenosine 3',5'-bisphosphate (R02021, EC 1.8.4.8). Catalysed by phosphoadenosine phosphosulfate reductase: BMSBPS_0632.
4. Sulfite <=> Hydrogen sulfide. Hydrogen sulfide + 3 NADP+ + 3 H2O <=> Sulfite + 3 NADPH + 3 H+ (R00858, EC 1.8.1.2). Catalysed by sulfite reductase (NADPH) flavoprotein alpha-component: BMSBPS_0630; sulfite reductase (NADPH) hemoprotein beta-component: BMSBPS_0631.

## Reaction sequence 2
1. L-Serine => O-Acetyl-L-serine. L-Serine + Acetyl-CoA <=> O-Acetyl-L-serine + CoA (R00586, EC 2.3.1.30). Catalysed by serine O-acetyltransferase: BMSBPS_0565.
2. O-Acetyl-L-serine + Hydrogen sulfide => L-Cysteine. O-Acetyl-L-serine + Hydrogen sulfide <=> L-Cysteine + Acetate (R00897, EC 2.5.1.47). Catalysed by cysteine synthase: BMSBPS_0014.

## Further reactions
* 3'-Phosphoadenylyl sulfate => Adenylyl sulfate. 3'-Phosphoadenylyl sulfate + H2O <=> Adenylyl sulfate + Orthophosphate (R00508, EC 3.1.3.7). Catalysed by 3'(2'), 5'-bisphosphate nucleotidase: BMSBPS_0760.
* O-Succinyl-L-homoserine + Hydrogen sulfide => Succinate + L-Homocysteine. O-Succinyl-L-homoserine + Hydrogen sulfide <=> L-Homocysteine + Succinate (R01288, EC 2.5.1.48). Catalysed by cystathionine gamma-synthase: BMSBPS_0575.
* L-Homoserine => O-Succinyl-L-homoserine. Succinyl-CoA + L-Homoserine <=> CoA + O-Succinyl-L-homoserine (R01777, EC 2.3.1.46). Catalysed by homoserine O-succinyltransferase/O-acetyltransferase: BMSBPS_0583.
* Taurine => Sulfite. Taurine + 2-Oxoglutarate + Oxygen <=> Sulfite + Aminoacetaldehyde + Succinate + CO2 (R05320, EC 1.14.11.17). Catalysed by taurine dioxygenase: BMSBPS_0685.

## Other genes on the map
* BMSBPS_0021: thiosulfate-binding protein precursor CysP [K02048]
* BMSBPS_0020: sulfate ABC transporter permease [K02046]
* BMSBPS_0019: sulfate transport system permease CysW [K02047]
* BMSBPS_0018: sulfate_thiosulfate import ATP-binding protein CysA [K02045; EC 7.3.2.3]

The pathway described above: Sulfur metabolism - Candidatus Pantoea carbekii US
KEGG pathway pck00920
Class: Metabolism > Energy metabolism

## Modules complete in this genome
* Cysteine biosynthesis, serine => cysteine (M00021)
* Assimilatory sulfate reduction, sulfate => H2S (M00176)
